MapMan bin: RNA processing > pre-mRNA splicing > spliceosome assembly and disassembly > RNA helicase activities > RNA helicase (Prp5)
Species: Oropetium thomaeum
Database: MapMan bin assignment (PLAZA 5.0)
Identifier: 16.2.7.1.2
Parent bin: RNA processing > pre-mRNA splicing > spliceosome assembly and disassembly > RNA helicase activities

Genes assigned to this bin (1):
- Ot_Chr9_g23173
